EMBL GEMs Lactobacillus curieae CCTCC M 2011381: Fatty Acid Metabolism
Organism: Lactobacillus curieae CCTCC M 2011381
3 reactions.
The model file names no subsystems; reactions are grouped by the subsystem or pathway that their identifiers have in BiGG, VMH, KEGG or MetaCyc, so a group may be only a fragment of its pathway.

1. FAO10
   ATP + 9 Coenzyme A + 7 Flavin adenine dinucleotide oxidized + 8 H2O + 8 Nicotinamide adenine dinucleotide + Octadecenoate (n-C18:1) => 9 Acetyl-CoA + AMP + 7 Flavin adenine dinucleotide reduced + 8 H+ + 8 Nicotinamide adenine dinucleotide - reduced + Diphosphate  (cytosol)

2. FAS200
   3 H+ + Malonyl-CoA + 2 Nicotinamide adenine dinucleotide phosphate - reduced + Octadecanoate (n-C18:0) => CO2 + Coenzyme A + H2O + 2 Nicotinamide adenine dinucleotide phosphate + Arachidic acid  (cytosol)

3. PLCD
   H2O + Phosphatidyl 1D myo inositol => 1,2-Diacyl-sn-glycerol (dihexadecanoyl, n-C16:0) + H+ + 1D-myo-Inositol 1-phosphate  (cytosol)